Organism: Streptomyces cyaneogriseus subsp. noncyanogenus. Proteins placed by automatic annotation (unreviewed entries).

Other members. Genes: TU94_20565 (A0A0C5FU25), TU94_07370 (A0A0C5FY26), TU94_19435 (A0A0C5G014)

Pathway: glycosylphosphatidylinositol-anchor biosynthesis (glycolipid biosynthesis) in Streptomyces cyaneogriseus subsp. noncyanogenus.
